Phospholipid metabolism in Melghirimyces algeriensis

Class: Lipid metabolism. Proteins placed by automatic annotation (unreviewed entries).

Member: acyl phosphate:glycerol-3-phosphate acyltransferase (EC 2.3.1.275). Genes: plsY (SAMN06264849_101558, A0A521B549)
  an acyl phosphate + sn-glycerol 3-phosphate = a 1-acyl-sn-glycero-3-phosphate + phosphate [RHEA:34075]
Member: phosphate acyltransferase (EC 2.3.1.274). Genes: plsX (SAMN06264849_10299, A0A521BII3)
  a fatty acyl-[ACP] + phosphate = an acyl phosphate + holo-[ACP] [RHEA:42292]
